Nitrate reduction (assimilation) in Candidatus Methylospira mobilis

Class: Nitrogen metabolism. Proteins placed by automatic annotation (unreviewed entries).

Other members. Genes: F6R98_16020 (A0A5Q0BSJ8)
